Protein biosynthesis > ribosome biogenesis > large ribosomal subunit (LSU) > LSU proteome > component eL36
Cucumis sativus, MapMan bin assignment (MapMan store resource 536)

Identifier: 17.1.2.1.38
Parent bin: Protein biosynthesis > ribosome biogenesis > large ribosomal subunit (LSU) > LSU proteome

Genes assigned to this bin (2):
- csav3_3g017240
- csav3_5g004670
